Menaquinone biosynthesis in Sphingobium wenxiniae LL03

Class: Quinol/quinone metabolism. Proteins placed by automatic annotation (unreviewed entries).

Sub-pathway: menaquinol from 1,4-dihydroxy-2-naphthoate
Step 2 of 2: demethylmenaquinone methyltransferase (EC 2.1.1.163); 2-methoxy-6-polyprenyl-1,4-benzoquinol methylase (EC 2.1.1.201). Genes: ubiE (L485_06015, T0HW68)
  a 2-demethylmenaquinol + S-adenosyl-L-methionine = a menaquinol + S-adenosyl-L-homocysteine + H(+) [RHEA:42640]
  a 2-methoxy-6-(all-trans-polyprenyl)benzene-1,4-diol + S-adenosyl-L-methionine = a 5-methoxy-2-methyl-3-(all-trans-polyprenyl)benzene-1,4-diol + S-adenosyl-L-homocysteine + H(+) [RHEA:28286]
